One subsystem of ecYeastGEM_batch (ecModels, model), a genome-scale metabolic model of Saccharomyces cerevisiae S288C: 45 reactions and 22 genes.

- acetaldehyde [mitochondrion] + H2O [mitochondrion] + NAD [mitochondrion] + 7.7375e-06 prot_P46367 [cytoplasm] -> acetate [mitochondrion] + 2 H+ [mitochondrion] + NADH [mitochondrion]. aldehyde dehydrogenase (acetylaldehyde, NAD) (No1), encoded by ALD4 [YOR374W].
- acetaldehyde + H2O + NADP(+) -> pmet_r_0175 in the mitochondrion. aldehyde dehydrogenase (acetylaldehyde, NADP) (arm), encoded by ALD5 [YER073W] or ALD4 [YOR374W].
- pmet_r_0175 [mitochondrion] + 7.7375e-06 prot_P40047 [cytoplasm] -> acetate [mitochondrion] + 2 H+ [mitochondrion] + NADPH [mitochondrion]. aldehyde dehydrogenase (acetylaldehyde, NADP) (No1), encoded by ALD5 [YER073W].
- 7.7375e-06 prot_P46367 [cytoplasm] + pmet_r_0175 [mitochondrion] -> acetate [mitochondrion] + 2 H+ [mitochondrion] + NADPH [mitochondrion]. aldehyde dehydrogenase (acetylaldehyde, NADP) (No2), encoded by ALD4 [YOR374W].
- H2O [mitochondrion] + indol-3-ylacetaldehyde [mitochondrion] + NAD [mitochondrion] + 3.9085e-06 prot_P46367 [cytoplasm] -> 2 H+ [mitochondrion] + indole-3-acetate [mitochondrion] + NADH [mitochondrion]. aldehyde dehydrogenase (indole-3-acetaldehyde, NAD) (No1), encoded by ALD4 [YOR374W].
- H2O + indol-3-ylacetaldehyde + NADP(+) -> pmet_r_0178 in the mitochondrion. aldehyde dehydrogenase (indole-3-acetaldehyde, NADP) (arm), encoded by ALD5 [YER073W] or ALD4 [YOR374W].
- 3.9085e-06 prot_P40047 [cytoplasm] + pmet_r_0178 [mitochondrion] -> 2 H+ [mitochondrion] + indole-3-acetate [mitochondrion] + NADPH [mitochondrion]. aldehyde dehydrogenase (indole-3-acetaldehyde, NADP) (No1), encoded by ALD5 [YER073W].
- 3.9085e-06 prot_P46367 [cytoplasm] + pmet_r_0178 [mitochondrion] -> 2 H+ [mitochondrion] + indole-3-acetate [mitochondrion] + NADPH [mitochondrion]. aldehyde dehydrogenase (indole-3-acetaldehyde, NADP) (No2), encoded by ALD4 [YOR374W].
- 4-aminobutanal [mitochondrion] + H2O [mitochondrion] + NAD [mitochondrion] + 3.9085e-06 prot_P46367 [cytoplasm] -> gamma-aminobutyrate [mitochondrion] + 2 H+ [mitochondrion] + NADH [mitochondrion]. Aminobutyraldehyde dehydrogenase (No1), encoded by ALD4 [YOR374W].
- 2 hydrogen peroxide + 3.268e-10 prot_P06115 -> 2 H2O + oxygen in the cytoplasm. catalase (No1), encoded by CTT1 [YGR088W].
- 2 hydrogen peroxide [peroxisome] + 3.268e-10 prot_P15202 [cytoplasm] -> 2 H2O [peroxisome] + oxygen [peroxisome]. catalase (No1), encoded by CTA1 [YDR256C].
- L-tryptophan + oxygen + 2.3148e-05 prot_P47125 -> N-formyl-L-kynurenine in the cytoplasm. L-tryptophan:oxygen 2,3-oxidoreductase (decyclizing) (No1), encoded by BNA2 [YJR078W].
- H2O + N-formyl-L-kynurenine + 1.7253e-06 prot_Q04066 -> formate + H+ + L-kynurenine in the cytoplasm. N-formyl-L-kynurenine amidohydrolase (No1), encoded by BNA7 [YDR428C].
- H2O + L-kynurenine + 0.0012077 prot_Q05979 -> anthranilate + H+ + L-alanine in the cytoplasm. kynureninase (No1), encoded by BNA5 [YLR231C].
- H2O + L-alanine + kynurenic acid + 1.8038e-07 prot_P47039 -> L-kynurenine + pyruvate in the cytoplasm. kynurenine aminotransferase (reversible) (No1), encoded by BNA3 [YJL060W].
- H+ + L-kynurenine + NADPH + oxygen + 0.00013684 prot_P38169 -> 3-hydroxy-L-kynurenine + H2O + NADP(+) in the cytoplasm. kynurenine 3-monooxygenase (No1), encoded by BNA4 [YBL098W].
- 3-hydroxy-L-kynurenine + H2O + 7.9365e-05 prot_Q05979 -> 3-hydroxyanthranilate + H+ + L-alanine in the cytoplasm. 3-hydroxy-L-kynurenine hydrolase (No1), encoded by BNA5 [YLR231C].
- 3-hydroxyanthranilate + oxygen + 1.1111e-05 prot_P47096 -> 2-amino-3-carboxymuconate-6-semialdehyde in the cytoplasm. 3-hydroxyanthranilate 3,4-dioxygenase (No1), encoded by BNA1 [YJR025C].
- acetaldehyde + H2O + NADP(+) + 1.2626e-05 prot_P54115 -> acetate + 2 H+ + NADPH in the cytoplasm. aldehyde dehydrogenase (acetaldehyde, NADP) (No1), encoded by ALD6 [YPL061W].
- H2O + indol-3-ylacetaldehyde + NADP(+) + 1.2626e-05 prot_P54115 -> 2 H+ + indole-3-acetate + NADPH in the cytoplasm. aldehyde dehydrogenase (indole-3-acetaldehyde, NADP) (No1), encoded by ALD6 [YPL061W].
- L-kynurenine + pyruvate + 1.382e-06 prot_P47039 -> H2O + L-alanine + kynurenic acid in the cytoplasm. kynurenine aminotransferase (No1), encoded by BNA3 [YJL060W].
- H+ + 2 N-formyl-L-tyrosine + NADPH + 0.00010808 prot_P21595 + 0.00010808 prot_P21623 -> N,N'-diformyldityrosine + NADP(+) in the cytoplasm. N-formyltyrosine oxidase (No1), encoded by DIT2 [YDR402C] and DIT1 [YDR403W].
- cerotic acid [endoplasmic reticulum] + phytosphingosine [endoplasmic reticulum] + 2.1701e-06 prot_P21595 [cytoplasm] -> ceramide-2 (C26) [endoplasmic reticulum] + H2O [endoplasmic reticulum]. phytoceramidase (No1), encoded by DIT2 [YDR402C].
- 2-oxoadipic acid + L-glutamate -> pmet_r_0018 in the cytoplasm. 2-aminoadipate transaminase (arm), encoded by YER152C or ARO8 [YGL202W] or BNA3 [YJL060W].
- pmet_r_0018 + 1.8038e-07 prot_P10356 -> 2-oxoglutarate + L-2-aminoadipate in the cytoplasm. 2-aminoadipate transaminase (No1), encoded by YER152C.
- 2-oxoglutarate + L-phenylalanine + 2.3148e-07 prot_P53090 -> keto-phenylpyruvate + L-glutamate in the cytoplasm. phenylalanine transaminase (No1), encoded by ARO8 [YGL202W].
- keto-phenylpyruvate + L-glutamate + 2.3148e-07 prot_P53090 -> 2-oxoglutarate + L-phenylalanine in the cytoplasm. phenylalanine transaminase (reversible) (No1), encoded by ARO8 [YGL202W].
- 2-oxoglutarate + L-tryptophan + 7.9365e-07 prot_P53090 -> indole-3-pyruvate + L-glutamate in the cytoplasm. tryptophan transaminase (No1), encoded by ARO8 [YGL202W].
- 3-(4-hydroxyphenyl)pyruvate + L-glutamate + 2.3148e-07 prot_P53090 -> 2-oxoglutarate + L-tyrosine in the cytoplasm. tyrosine transaminase (No1), encoded by ARO8 [YGL202W].
- 2-oxoglutarate + L-2-aminoadipate -> pmet_r_0018_REV in the cytoplasm. 2-aminoadipate transaminase (reversible) (arm), encoded by YER152C or ARO8 [YGL202W] or BNA3 [YJL060W].
- 9.992e-07 prot_P10356 + pmet_r_0018_REV -> 2-oxoadipic acid + L-glutamate in the cytoplasm. 2-aminoadipate transaminase (reversible) (No1), encoded by YER152C.
- 9.992e-07 prot_P53090 + pmet_r_0018_REV -> 2-oxoadipic acid + L-glutamate in the cytoplasm. 2-aminoadipate transaminase (reversible) (No2), encoded by ARO8 [YGL202W].
- 3.6216e-05 prot_P47039 + pmet_r_0018_REV -> 2-oxoadipic acid + L-glutamate in the cytoplasm. 2-aminoadipate transaminase (reversible) (No3), encoded by BNA3 [YJL060W].
- 2-oxoglutarate + L-tyrosine + 5.5556e-07 prot_P53090 -> 3-(4-hydroxyphenyl)pyruvate + L-glutamate in the cytoplasm. tyrosine transaminase (reversible) (No1), encoded by ARO8 [YGL202W].
- pmet_r_0018 + 2.3148e-07 prot_P53090 -> 2-oxoglutarate + L-2-aminoadipate in the cytoplasm. 2-aminoadipate transaminase (No2), encoded by ARO8 [YGL202W].
- pmet_r_0018 + 1.8038e-07 prot_P47039 -> 2-oxoglutarate + L-2-aminoadipate in the cytoplasm. 2-aminoadipate transaminase (No3), encoded by BNA3 [YJL060W].
- 2 acetyl-CoA + 3.0864e-07 prot_P41338 -> acetoacetyl-CoA + CoA in the cytoplasm. acetyl-CoA C-acetyltransferase (No1), encoded by ERG10 [YPL028W].
- acetoacetyl-CoA + CoA + 5.5556e-11 prot_P41338 -> 2 acetyl-CoA in the cytoplasm. acetyl-CoA C-acetyltransferase (reversible) (No1), encoded by ERG10 [YPL028W].
- 2 acetyl-CoA [mitochondrion] + 3.0864e-07 prot_P41338 [cytoplasm] -> acetoacetyl-CoA [mitochondrion] + CoA [mitochondrion]. acetyl-CoA C-acetyltransferase (No1), encoded by ERG10 [YPL028W].
- acetoacetyl-CoA [mitochondrion] + CoA [mitochondrion] + 5.5556e-11 prot_P41338 [cytoplasm] -> 2 acetyl-CoA [mitochondrion]. acetyl-CoA C-acetyltransferase (reversible) (No1), encoded by ERG10 [YPL028W].
- dihydrolipoamide + NAD -> pmet_r_0505 in the mitochondrion. glycine-cleavage complex (lipoamide) (arm), encoded by (GCV3 [YAL044C] and GCV1 [YDR019C] and LPD1 [YFL018C] and GCV2 [YMR189W]) or (KGD2 [YDR148C] and LPD1 [YFL018C] and KGD1 [YIL125W]).
- 3.0899e-07 prot_P09624 [cytoplasm] + 3.0899e-07 prot_P39726 [cytoplasm] + 3.0899e-07 prot_P48015 [cytoplasm] + 3.0899e-07 prot_P49095 [cytoplasm] + pmet_r_0505 [mitochondrion] -> H+ [mitochondrion] + lipoamide [mitochondrion] + NADH [mitochondrion]. glycine-cleavage complex (lipoamide) (No1), encoded by GCV3 [YAL044C] and GCV1 [YDR019C] and LPD1 [YFL018C] and GCV2 [YMR189W].
- 2-oxoglutarate [mitochondrion] + H+ [mitochondrion] + lipoamide [mitochondrion] + 9.992e-06 prot_P09624 [cytoplasm] + 9.992e-06 prot_P19262 [cytoplasm] + 9.992e-06 prot_P20967 [cytoplasm] -> CO2 [mitochondrion] + S(8)-succinyldihydrolipoamide [mitochondrion]. oxoglutarate dehydrogenase (lipoamide) (No1), encoded by KGD2 [YDR148C] and LPD1 [YFL018C] and KGD1 [YIL125W].
- CoA [mitochondrion] + S(8)-succinyldihydrolipoamide [mitochondrion] + 9.992e-06 prot_P09624 [cytoplasm] + 9.992e-06 prot_P19262 [cytoplasm] + 9.992e-06 prot_P20967 [cytoplasm] -> dihydrolipoamide [mitochondrion] + succinyl-CoA [mitochondrion]. oxoglutarate dehydrogenase (dihydrolipoamide S-succinyltransferase) (No1), encoded by KGD2 [YDR148C] and LPD1 [YFL018C] and KGD1 [YIL125W].
- 9.992e-06 prot_P09624 [cytoplasm] + pmet_r_0505 [mitochondrion] + 9.992e-06 prot_P19262 [cytoplasm] + 9.992e-06 prot_P20967 [cytoplasm] -> H+ [mitochondrion] + lipoamide [mitochondrion] + NADH [mitochondrion]. glycine-cleavage complex (lipoamide) (No2), encoded by KGD2 [YDR148C] and LPD1 [YFL018C] and KGD1 [YIL125W].

Genes: YER152C, ARO8, BNA3, BNA5, BNA1, ERG10, ALD6, ALD4, ALD5, CTT1, CTA1, GCV3, GCV1, LPD1, GCV2, KGD2, KGD1, BNA4, BNA2, BNA7, DIT2, DIT1

Subsystem: Tryptophan metabolism